Organism: Geodermatophilus africanus. Proteins placed by automatic annotation (unreviewed entries).

Other members. Genes: pup (SAMN05660209_03339, A0A1H3LGK7), prcB (SAMN05660209_03341, A0A1H3LGQ3), prcA (SAMN05660209_03342, A0A1H3LH43), pafA (SAMN05660209_03346, A0A1H3LH50)

Pathway: proteasomal Pup-dependent pathway (protein degradation) in Geodermatophilus africanus.
